D-glucarate degradation in Shigella flexneri

Class: Carbohydrate acid metabolism. Proteins placed by automatic annotation (unreviewed entries).

Sub-pathway: 2,5-dioxopentanoate from D-glucarate
Step 1 of 2: glucarate dehydratase (EC 4.2.1.40). Genes: ygcX (SF2800, A0A2I8JDT7)
  D-glucarate = 5-dehydro-4-deoxy-D-glucarate + H2O [RHEA:14573]
